Glycine, serine and threonine metabolism - Borrelia turdi
KEGG pathway btud00260
Organism: Borrelia turdi (Prokaryotes > Bacteria > Spirochaetota > Borreliella)
Derived from the reference map by orthology, which does not show that the pathway is active here.
Only part of this genome's gene assignments is listed here.
Class: Metabolism > Amino acid metabolism

Reactions:
- Glycine <=> L-Serine. 5,10-Methylenetetrahydrofolate + Glycine + H2O <=> Tetrahydrofolate + L-Serine (R00945, EC 2.1.2.1). Catalysed by glycine hydroxymethyltransferase: glyA (QIA31_03510).
- 2-Phospho-D-glycerate <=> 3-Phospho-D-glycerate (R01518, EC 5.4.2.11). Catalysed by 2,3-bisphosphoglycerate-dependent phosphoglycerate mutase: gpmA (QIA31_03830).
